IAA biosynthesis VI (via indole-3-acetamide)

Organism: Phaseolus vulgaris
Source: Plant Reactome R-PVU-1119388; GO: obsolete indoleacetic acid biosynthetic process via tryptophan (GO:0009848)

Inferred computationally, by protein orthology, from the curated rice pathway; names of forms and residue numbers follow that pathway's proteins.

Part of: Hormone signaling, transport, and metabolism

Steps:

Step 1: indole acetamide hydrolase/amidase
Reaction: indole-3-acetamide + H2O => IAA + NH3
Compartment: cytosol
Catalyst: AMI1, amidase activity (EC 3.5.1.4)
Where:
  IAA = indole-3-acetic acid

Participating genes (1): AMI1